Agmatine biosynthesis in Stieleria maiorica

Class: Amine and polyamine biosynthesis. Proteins placed by automatic annotation (unreviewed entries).

Sub-pathway: agmatine from L-arginine
Step 1 of 1: arginine decarboxylase (EC 4.1.1.19). Genes: speA (Mal15_69420, A0A5B9MRC9)
  L-arginine + H(+) = agmatine + CO2 [RHEA:17641]
